Galactose metabolism in Stylonychia lemnae

Class: Carbohydrate metabolism. Proteins placed by automatic annotation (unreviewed entries).

Member: UDP-glucose 4-epimerase (EC 5.1.3.2). Genes: Contig14559.g15513 (STYLEM_4561, A0A078A055)
  UDP-alpha-D-glucose = UDP-alpha-D-galactose [RHEA:22168]
